MapMan bin: Amino acid metabolism > serine group amino acid biosynthesis > glycine
Species: Chenopodium quinoa
Database: MapMan bin assignment (MapMan store resource 546)
Identifier: 4.4.3
Parent bin: Amino acid metabolism > serine group amino acid biosynthesis
Child terms with annotated genes: Amino acid metabolism > serine group amino acid biosynthesis > glycine > serine hydroxymethyltransferase (SHM) (4)

Amino acid metabolism > serine group amino acid biosynthesis > glycine > serine hydroxymethyltransferase (SHM) (4):
- aur62014257-ra
- aur62018555-ra
- aur62020864-ra
- aur62038479-ra
